Organism: Rattus norvegicus

Receptors in cell-cell communication lists:
1. Egfr: listed by ConnectomeDB2025; inferred from the human pair; PMID 19804359

Ligand: Efemp1
Protein name: EGF-containing fibulin-like extracellular matrix protein 1